A KEGG organism pathway
Organism: Auritidibacter ignavus (Prokaryotes > Bacteria > Actinomycetota > Auritidibacter)
Derived from the reference map by orthology, which does not show that the pathway is active here.
Only part of this genome's gene assignments is listed here.

Reaction sequence 1 (genes listed for only part of it):
Step 1: Acetyl-CoA + Oxaloacetate <=> Citrate. Citrate + CoA <=> Acetyl-CoA + H2O + Oxaloacetate (R00351, EC 2.3.3.1). Catalysed by citrate synthase: QDX25_00300, QDX25_07380.
Step 2: Citrate <=> cis-Aconitate. Citrate <=> cis-Aconitate + H2O (R01325, EC 4.2.1.3). Catalysed by aconitate hydratase: acnA (QDX25_03865), QDX25_10030.
Step 3: cis-Aconitate <=> Isocitrate. Isocitrate <=> cis-Aconitate + H2O (R01900, EC 4.2.1.3). Catalysed by aconitate hydratase: acnA, QDX25_10030.
Step 4: Isocitrate => Glyoxylate. Isocitrate <=> Succinate + Glyoxylate (R00479, EC 4.1.3.1). Catalysed by isocitrate/methylisocitrate lyase: aceA (QDX25_07585).
Step 5: Acetyl-CoA + Glyoxylate <=> (S)-Malate. (S)-Malate + CoA <=> Acetyl-CoA + H2O + Glyoxylate (R00472, EC 2.3.3.9). Catalysed by malate synthase: aceB (QDX25_07590), QDX25_10410.
Step 6: (S)-Malate <=> Oxaloacetate. Reaction R00342.

Further reactions:
Acetyl-CoA => Acetoacetyl-CoA. 2 Acetyl-CoA <=> CoA + Acetoacetyl-CoA (R00238, EC 2.3.1.9). Catalysed by acetyl-CoA C-acetyltransferase: QDX25_02830, QDX25_04460, QDX25_08265, QDX25_08785.
Propanoyl-CoA => (S)-Methylmalonyl-CoA. ATP + Propanoyl-CoA + HCO3- <=> ADP + Orthophosphate + (S)-Methylmalonyl-CoA (R01859, EC 6.4.1.3). Catalysed by acetyl-CoA/propionyl-CoA/long-chain acyl-CoA carboxylase, biotin carboxylase, biotin carboxyl carrier protein: QDX25_05555, QDX25_10935; propionyl-CoA/long-chain acyl-CoA carboxylase carboxyl transferase subunit: QDX25_05540.
Glycolate + Oxygen <=> Glyoxylate + Hydrogen peroxide (R00475, EC 1.1.3.15). Catalysed by glycolate dehydrogenase FAD-linked subunit: QDX25_10320, QDX25_10405.
Hydrogen peroxide => Oxygen. 2 Hydrogen peroxide <=> Oxygen + 2 H2O (R00009, EC 1.11.1.6). Catalysed by catalase: QDX25_06600.
Glycine => L-Serine. 5,10-Methylenetetrahydrofolate + Glycine + H2O <=> Tetrahydrofolate + L-Serine (R00945, EC 2.1.2.1). Catalysed by glycine hydroxymethyltransferase: glyA (QDX25_06590).
Glycine => Ammonia. Glycine + Tetrahydrofolate + NAD+ <=> 5,10-Methylenetetrahydrofolate + Ammonia + CO2 + NADH + H+ (R01221, EC 1.4.1.27). Catalysed by glycine cleavage system P protein (glycine dehydrogenase): gcvP (QDX25_12565); dihydrolipoyl dehydrogenase: lpdA (QDX25_03990); glycine cleavage system T protein (aminomethyltransferase): gcvT (QDX25_12570); glycine cleavage system H protein: gcvH (QDX25_12575).
Formate <=> CO2. Formate + NAD+ <=> H+ + CO2 + NADH (R00519, EC 1.17.1.9). Catalysed by formate dehydrogenase: QDX25_04500.
2-Oxoglutarate + Glyoxylate => 2-Hydroxy-3-oxoadipate. 2-Hydroxy-3-oxoadipate + CO2 <=> 2-Oxoglutarate + Glyoxylate (R00474, EC 2.2.1.5). Catalysed by multifunctional 2-oxoglutarate metabolism enzyme: QDX25_00865.
Glycolate => Glyoxylate. Glycolate + Acceptor <=> Glyoxylate + Reduced acceptor (R00476, EC 1.1.99.14). Catalysed by glycolate dehydrogenase FAD-linked subunit: QDX25_10320, QDX25_10405.
L-Glutamate => L-Glutamine. ATP + L-Glutamate + Ammonia <=> ADP + Orthophosphate + L-Glutamine (R00253, EC 6.3.1.2). Catalysed by glutamine synthetase: glnA (QDX25_04020), glnA (QDX25_04035).
D-Glycerate => 2-Phospho-D-glycerate. D-Glycerate + ATP <=> 2-Phospho-D-glycerate + ADP (R08572, EC 2.7.1.165). Catalysed by glycerate 2-kinase: QDX25_11565.
Acetate => Acetyl-CoA. ATP + Acetate + CoA <=> AMP + Diphosphate + Acetyl-CoA (R00235, EC 6.2.1.1). Catalysed by acetyl-CoA synthetase: QDX25_05380, QDX25_05395, acs (QDX25_07855).
N-Formylderivatives => Formate. 10-Formyltetrahydrofolate + H2O <=> Formate + Tetrahydrofolate (R00944, EC 3.5.1.10). Catalysed by formyltetrahydrofolate deformylase: QDX25_06610.
meso-Tartaric acid <=> 2-Hydroxy-3-oxosuccinate. meso-Tartaric acid + NAD+ <=> 2-Hydroxy-3-oxosuccinate + NADH + H+ (R02545, EC 1.1.1.93). Catalysed by tartrate dehydrogenase/decarboxylase / D-malate dehydrogenase: QDX25_07065.
(R,R)-Tartaric acid <=> 2-Hydroxy-3-oxosuccinate. (R,R)-Tartaric acid + NAD+ <=> 2-Hydroxy-3-oxosuccinate + NADH + H+ (R06180, EC 1.1.1.93). Catalysed by tartrate dehydrogenase/decarboxylase / D-malate dehydrogenase: QDX25_07065.

This pathway is Glyoxylate and dicarboxylate metabolism - Auritidibacter ignavus.
KEGG pathway aig00630
Class: Metabolism > Carbohydrate metabolism

Modules complete in this genome:
Glycine cleavage system (M00621)
